# Peroxisome - Azospirillum humicireducens
KEGG pathway ahu04146
Organism: Azospirillum humicireducens (Prokaryotes > Bacteria > Alphaproteobacteria > Azospirillum)
Derived from the reference map by orthology, which does not show that the pathway is active here.
Class: Cellular Processes > Transport and catabolism

Peroxisomes are essential organelles that play a key role in redox signalling and lipid homeostasis. They contribute to many crucial metabolic processes such as fatty acid oxidation, biosynthesis of ether lipids and free radical detoxification. The biogenesis of peroxisomes starts with the early peroxins PEX3, PEX16 and PEX19 and proceeds via several steps. The import of membrane proteins into peroxisomes needs PEX19 for recognition, targeting and insertion via docking at PEX3. Matrix proteins in the cytosol are recognized by peroxisomal targeting signals (PTS) and transported to the docking complex at the peroxisomal membrane. Peroxisomes' deficiencies lead to severe and often fatal inherited peroxisomal disorders (PD). PDs are usually classified in two groups. The first group is disorders of peroxisome biogenesis which include Zellweger syndrome, and the second group is single peroxisomal enzyme deficiencies.

Genes:
- A6A40_02640: CoA transferase [K01796; EC 5.1.99.4]
- A6A40_01210: long-chain fatty acid--CoA ligase [K01897; EC 6.2.1.3]
- A6A40_06825: long-chain fatty acid--CoA ligase [K01897; EC 6.2.1.3]
- A6A40_22095: long-chain fatty acid--CoA ligase [K01897; EC 6.2.1.3]
- A6A40_01150: NAD(+) diphosphatase [K03426; EC 3.6.1.22]
- A6A40_07670: malonyl-CoA decarboxylase [K01578; EC 4.1.1.9]
- A6A40_07165: NADP-dependent isocitrate dehydrogenase [K00031; EC 1.1.1.42]
- A6A40_07205: NADP-dependent isocitrate dehydrogenase [K00031; EC 1.1.1.42]
- A6A40_19760: hydroxymethylglutaryl-CoA lyase [K01640; EC 4.1.3.4]
- A6A40_27870: catalase [K03781; EC 1.11.1.6]
- A6A40_10305: superoxide dismutase family protein [K04565; EC 1.15.1.1]
- A6A40_04990: superoxide dismutase [K04564; EC 1.15.1.1]
- A6A40_17475: superoxide dismutase [K04564; EC 1.15.1.1]
